Organism: Morus notabilis
Source: PlantRegMap
Method: promoter motif matches that lie in conserved elements or pass the FunTFBS conservation filter

Targets with a functional binding site (FunTFBS) (4):
L484_024182, L484_005853, L484_005732, hypothetical

Targets with a motif in a conserved element (72):
L484_020609, L484_022198, L484_005546, L484_011512, L484_008065, L484_024664, L484_017554, L484_018485, L484_013827, L484_011511, L484_026000, L484_006888, L484_005030, L484_016845, L484_015075, L484_004224, L484_008940, L484_011858, L484_015406, L484_005325, L484_017257, L484_015555, L484_004482, L484_008703, L484_005626,
L484_024747, L484_017377, L484_011678, Valine--tRNA, L484_001930, L484_007285, Polyubiquitin, L484_010795, L484_005018, L484_025199, L484_010258, L484_018034, L484_019211, L484_018035, L484_010180, L484_014195, L484_020803, L484_017384, L484_022223, L484_026341, L484_025400, L484_018033, L484_002829, L484_020290, L484_022703,
L484_004450, L484_001788, L484_003581, L484_018126, L484_027144, L484_001412, L484_008533, L484_017559, L484_015039, L484_005035, L484_025845, L484_021984, L484_001931, L484_003684, L484_007467, L484_013620, L484_004871, L484_004222, L484_003395, L484_020624, L484_011553, L484_027288

Regulon: L484_016488 targets
